Biotin biosynthesis in Rubinisphaera italica

Class: Cofactor biosynthesis. Proteins placed by automatic annotation (unreviewed entries).

Sub-pathway: 7,8-diaminononanoate from 8-amino-7-oxononanoate (SAM route)
Step 1 of 1: adenosylmethionine--8-amino-7-oxononanoate transaminase (EC 2.6.1.62). Genes: bioK (Pan54_08410, A0A5C5XAD9)
  (8S)-8-amino-7-oxononanoate + S-adenosyl-L-methionine = S-adenosyl-4-methylsulfanyl-2-oxobutanoate + (7R,8S)-7,8-diammoniononanoate [RHEA:16861]

Sub-pathway: biotin from 7,8-diaminononanoate
Step 1 of 2: dethiobiotin synthase (EC 6.3.3.3). Genes: bioD (Pan54_08550, A0A5C5XCH0)
  (7R,8S)-7,8-diammoniononanoate + CO2 + ATP = (4R,5S)-dethiobiotin + ADP + phosphate + 3 H(+) [RHEA:15805]
  (7R,8S)-8-amino-7-(carboxyamino)nonanoate + ATP = (4R,5S)-dethiobiotin + ADP + phosphate + H(+) [RHEA:63684]
Step 2 of 2: biotin synthase (EC 2.8.1.6). Genes: bioB (Pan54_32420, A0A5C5XHQ5)
  (4R,5S)-dethiobiotin + (sulfur carrier)-SH + 2 reduced [2Fe-2S]-[ferredoxin] + 2 S-adenosyl-L-methionine = (sulfur carrier)-H + biotin + 2 5'-deoxyadenosine + 2 L-methionine + 2 oxidized [2Fe-2S]-[ferredoxin] [RHEA:22060]
